Hexose metabolism in Climacteris rufus

Class: Carbohydrate metabolism. Proteins placed by automatic annotation (unreviewed entries).

Member: hexokinase (EC 2.7.1.1); glucokinase (EC 2.7.1.2). Genes: Hk3 (CLIRUF_R02207, A0A7K6QBS2), Hk2 (CLIRUF_R08507, A0A7K6QDK5), Hk1_0 (CLIRUF_R13386, A0A7K6R1A8), Hk1_1 (CLIRUF_R13393, A0A7K6R3Z0)
  D-glucose + ATP = D-glucose 6-phosphate + ADP + H(+) [RHEA:17825]
  a D-hexose + ATP = a D-hexose 6-phosphate + ADP + H(+) [RHEA:22740]
  D-fructose + ATP = D-fructose 6-phosphate + ADP + H(+) [RHEA:16125]
Member: hexokinase (EC 2.7.1.1); glucokinase (EC 2.7.1.2). Genes: Gck (CLIRUF_R06594, A0A7K6QVK0)
  D-glucose + ATP = D-glucose 6-phosphate + ADP + H(+) [RHEA:17825]
  a D-hexose + ATP = a D-hexose 6-phosphate + ADP + H(+) [RHEA:22740]
  D-fructose + ATP = D-fructose 6-phosphate + ADP + H(+) [RHEA:16125]
  D-mannose + ATP = D-mannose 6-phosphate + ADP + H(+) [RHEA:11028]
